PpGpp biosynthesis in Jeotgalibaca dankookensis

Class: Purine metabolism. Proteins placed by automatic annotation (unreviewed entries).

Sub-pathway: ppGpp from GTP
Step 1 of 2: GTP diphosphokinase (EC 2.7.6.5). Genes: relA (BW727_100763, A0A1S6INQ1)
  GTP + ATP = guanosine 3'-diphosphate 5'-triphosphate + AMP [RHEA:22088]

Not placed at a step:
Other members. Genes: yjbM (BW727_100407, A0A1S6IMN4)
